Enterobacter sp. CP102
======================

Carbohydrate-active enzymes of this genome, by CAZy family (locus or protein name [GenBank protein]).
Taxonomy ID: 2976431
Lineage: cellular organisms; Bacteria; Pseudomonadati; Pseudomonadota; Gammaproteobacteria; Enterobacterales; Enterobacteriaceae; Enterobacter; unclassified Enterobacter
Glycoside Hydrolases (GH) in 65 proteins; GlycosylTransferases (GT) in 45 proteins; Polysaccharide Lyases (PL) in 4 proteins; Carbohydrate Esterases (CE) in 4 proteins; Carbohydrate-Binding Modules (CBM) in 11 proteins

GH1
  N1249_14645 (AscB) [UWM62808.1]
  N1249_21540 [UWM64077.1]
  N1249_15910 [UWM63043.1]
  N1249_17265 [UWM63282.1]
  N1249_06825 [UWM65529.1]
  N1249_17765 [UWM63375.1]
  N1249_18070 [UWM63431.1]
  N1249_00235 [UWM64303.1]
GH2
  N1249_05040 [UWM65198.1]
  N1249_15750 (EbgA) [UWM63015.1]
GH3
  N1249_14610 (BglX) [UWM62801.1]
  N1249_08470 (NagZ) [UWM65834.1]
  N1249_09170 [UWM65964.1]
GH4
  N1249_08970 [UWM65928.1]
  N1249_00070 [UWM64272.1]
  N1249_16110 [UWM63082.1]
GH5
  N1249_02570 [UWM64732.1]
GH8
  N1249_21370 [UWM64050.1]
  N1249_21330 (BcsZ) [UWM66520.1]
GH13
  N1249_00810 [UWM64411.1]
  N1249_02325 (TreC) [UWM64687.1]
  N1249_13800 (AmyA) [UWM62653.1]
GH18
  N1249_08810 [UWM65898.1]
GH18+CBM5+CBM5
  N1249_07195 [UWM65601.1]
GH19+CBM73
  N1249_07205 [UWM65603.1]
GH20
  N1249_02345 [UWM64690.1]
GH23
  N1249_13015 (EmtA) [UWM62510.1]
  N1249_16245 (MltF) [UWM63108.1]
  N1249_07200 (IagB) [UWM65602.1]
  N1249_18335 (MltC) [UWM66506.1]
  N1249_03180 (SltY) [UWM64849.1]
GH23+CBM50+CBM50
  N1249_04205 (MltD) [UWM65039.1]
GH24
  N1249_21265 [UWM64030.1]
GH28
  N1249_11025 [UWM66317.1]
  N1249_14605 [UWM62800.1]
GH31
  N1249_00410 (YicI) [UWM64335.1]
  N1249_06855 [UWM65535.1]
GH32
  N1249_11670 [UWM62260.1]
GH36
  N1249_22170 [UWM64185.1]
GH37
  N1249_21250 [UWM64027.1]
  N1249_12995 [UWM66454.1]
GH38
  N1249_06365 (MngB) [UWM65446.1]
GH42
  N1249_07885 [UWM66417.1]
GH43
  N1249_03735 [UWM64955.1]
GH53
  N1249_07880 [UWM65727.1]
GH63
  N1249_15770 (YgjK) [UWM63019.1]
GH73
  N1249_08330 (FlgJ) [UWM65808.1]
GH77
  N1249_20850 (MalQ) [UWM63947.1]
GH88
  N1249_19000 [UWM63600.1]
GH102
  N1249_17630 (MltA) [UWM63352.1]
GH103
  N1249_17170 (MltB) [UWM63263.1]
GH105
  N1249_02705 [UWM64759.1]
  N1249_13435 [UWM62588.1]
GH127
  N1249_15330 [UWM62940.1]
  N1249_00740 [UWM64398.1]
GH154
  N1249_19010 [UWM63602.1]
GH186
  N1249_08175 (MdoG) [UWM65778.1]
  N1249_10710 [UWM66257.1]
GHnc
  N1249_00120 [UWM64281.1]
  N1249_00815 [UWM64412.1]
  N1249_08420 (YceG) [UWM65826.1]
GT2
  N1249_14305 (WcaE) [UWM62741.1]
  N1249_14325 (WcaA) [UWM62745.1]
  N1249_00595 [UWM64370.1]
  N1249_10530 [UWM66223.1]
  N1249_21390 (BcsA) [UWM64054.1]
  N1249_08180 (MdoH) [UWM65779.1]
  N1249_21340 (BcsA) [UWM64044.1]
  N1249_00540 [UWM64360.1]
  N1249_00530 [UWM64358.1]
  N1249_21150 (ArnC) [UWM64007.1]
GT4
  N1249_00550 [UWM64362.1]
  N1249_14200 [UWM62721.1]
  N1249_14195 [UWM62720.1]
  N1249_14250 (WcaL) [UWM62731.1]
  N1249_14280 (WcaI) [UWM62736.1]
  N1249_10525 [UWM66222.1]
  N1249_04480 [UWM65088.1]
  N1249_00545 [UWM64361.1]
  N1249_14215 (fragment) [UWM62724.1]
  N1249_10520 [UWM66221.1]
  N1249_14210 [UWM62723.1]
  N1249_13690 [UWM62636.1]
GT5
  N1249_20890 (GlgA) [UWM63955.1]
GT9
  N1249_00565 (RfaF) [UWM64365.1]
  N1249_00560 (RfaC) [UWM64364.1]
  N1249_00555 (RfaQ) [UWM64363.1]
GT19
  N1249_04055 (LpxB) [UWM65016.1]
GT20
  N1249_13575 (OtsA) [UWM62615.1]
GT26
  N1249_21700 (RffM) [UWM64104.1]
GT28
  N1249_03635 (MurG) [UWM64936.1]
GT30
  N1249_00535 (WaaA) [UWM64359.1]
GT35
  N1249_20885 (GlgP) [UWM63954.1]
  N1249_20855 (MalP) [UWM63948.1]
GT51
  N1249_16095 (PbpC) [UWM63079.1]
  N1249_20755 (MrcA) [UWM63928.1]
  N1249_19865 (MtgA) [UWM63764.1]
  N1249_03900 (MrcB) [UWM64985.1]
GT56
  N1249_21710 [UWM64106.1]
GT83
  N1249_21135 (ArnT) [UWM64004.1]
GT119
  N1249_03630 (FtsW) [UWM64935.1]
  N1249_06015 (MrdB) [UWM65388.1]
GT120
  N1249_21705 (WzyE) [UWM64105.1]
GT121
  N1249_00590 [UWM66537.1]
GTnc
  N1249_00600 [UWM64371.1]
  N1249_14315 (WcaC) [UWM62743.1]
PL5
  N1249_11345 (fragment) [UWM62198.1]
PL9
  N1249_22480 [UWM64241.1]
PL22
  N1249_17840 [UWM63389.1]
  N1249_17860 [UWM63393.1]
CE4
  N1249_07800 (PuuE) [UWM65714.1]
CE8
  N1249_06540 [UWM65473.1]
CE9
  N1249_06165 (NagA) [UWM65410.1]
CE11
  N1249_03665 (LpxC) [UWM64942.1]
CBM5
  N1249_19215 [UWM63642.1]
CBM5+GH18
  N1249_18195 [UWM63453.1]
CBM34+GH13
  N1249_04710 (MalZ) [UWM65133.1]
CBM48+GH13
  N1249_20900 (GlgX) [UWM63957.1]
  N1249_20905 (GlgB) [UWM63958.1]
CBM50
  N1249_17980 (ActS) [UWM63414.1]
  N1249_13345 (MepM) [UWM62571.1]
  N1249_17410 (NlpD) [UWM63310.1]